Pathway: Fatty acid degradation - Streptomyces solicathayae
KEGG pathway ssli00071
Organism: Streptomyces solicathayae (Prokaryotes > Bacteria > Actinomycetota > Streptomyces)
The steps and any description are KEGG's general ones. This genome's genes are matched to them by orthology.
Only part of this genome's gene assignments is listed here.
Class: Metabolism > Lipid metabolism

Reactions
  3-Oxopalmitoyl-CoA <=> Tetradecanoyl-CoA + Acetyl-CoA. Tetradecanoyl-CoA + Acetyl-CoA <=> CoA + 3-Oxopalmitoyl-CoA (R03991, EC 2.3.1.16). Catalysed by acetyl-CoA acyltransferase: R2D22_31445.
  3-Oxotetradecanoyl-CoA <=> Lauroyl-CoA + Acetyl-CoA. Lauroyl-CoA + Acetyl-CoA <=> CoA + 3-Oxotetradecanoyl-CoA (R03858, EC 2.3.1.16). Catalysed by acetyl-CoA acyltransferase: R2D22_31445.
  3-Oxododecanoyl-CoA <=> Decanoyl-CoA + Acetyl-CoA. Decanoyl-CoA + Acetyl-CoA <=> CoA + 3-Oxododecanoyl-CoA (R04742, EC 2.3.1.16). Catalysed by acetyl-CoA acyltransferase: R2D22_31445.
  3-Oxodecanoyl-CoA <=> Octanoyl-CoA + Acetyl-CoA. Octanoyl-CoA + Acetyl-CoA <=> CoA + 3-Oxodecanoyl-CoA (R03778, EC 2.3.1.16). Catalysed by acetyl-CoA acyltransferase: R2D22_31445.
  3-Oxooctanoyl-CoA <=> Hexanoyl-CoA + Acetyl-CoA. Hexanoyl-CoA + Acetyl-CoA <=> CoA + 3-Oxooctanoyl-CoA (R04747, EC 2.3.1.16). Catalysed by acetyl-CoA acyltransferase: R2D22_31445.
  3-Oxohexanoyl-CoA <=> Butanoyl-CoA + Acetyl-CoA. Acetyl-CoA + Butanoyl-CoA <=> CoA + 3-Oxohexanoyl-CoA (R01177, EC 2.3.1.16, 2.3.1.9). Catalysed by acetyl-CoA C-acetyltransferase: R2D22_34510; acetyl-CoA acyltransferase: R2D22_31445.
  Acetoacetyl-CoA <=> Acetyl-CoA. 2 Acetyl-CoA <=> CoA + Acetoacetyl-CoA (R00238, EC 2.3.1.16, 2.3.1.9). Catalysed by acetyl-CoA C-acetyltransferase: R2D22_34510; acetyl-CoA acyltransferase: R2D22_31445.
  Hexadecanoic acid <=> Palmitoyl-CoA. ATP + Hexadecanoic acid + CoA <=> AMP + Palmitoyl-CoA + Diphosphate (R01280, EC 6.2.1.3). Catalysed by long-chain-fatty-acid---CoA ligase: R2D22_34395.
  Aldehyde <=> Fatty acid. Aldehyde + NAD+ + H2O <=> Fatty acid + NADH + H+ (R00631, EC 1.2.1.3). Catalysed by aldehyde dehydrogenase (NAD+): R2D22_16720.

Modules complete in this genome
  beta-Oxidation, acyl-CoA synthesis (M00086)
  beta-Oxidation (M00087)
